Proline degradation in Ktedonosporobacter rubrisoli SCAWS-G2

Genome GCF_004208415.1 (Chloroflexota); 2 of 2 orthologous groups present.

- AdhE, Succinate-semialdehyde dehydrogenase (COG1012; EC 1.2.1.16): EPA93_RS00525 (WP_129885155.1, 471 aa), EPA93_RS07980 (WP_129886545.1, 485 aa), EPA93_RS08905 (WP_129886716.1, 498 aa), EPA93_RS10950 (WP_129887342.1, 245 aa), EPA93_RS14165 (WP_129888149.1, 507 aa), EPA93_RS19760 (WP_165423264.1, 582 aa), EPA93_RS21145 (WP_129889421.1, 525 aa), EPA93_RS22090 (WP_207229622.1, 486 aa), EPA93_RS27625 (WP_129890597.1, 476 aa), EPA93_RS32800 (WP_129891561.1, 497 aa), EPA93_RS39130 (WP_129892727.1, 500 aa), EPA93_RS39450 (WP_129892786.1, 454 aa), EPA93_RS39850 (WP_129892864.1, 498 aa), EPA93_RS40000 (WP_129892891.1, 489 aa), EPA93_RS42655 (WP_129893394.1, 824 aa), EPA93_RS46870 (WP_129894159.1, 503 aa)
- PutA, Proline dehydrogenase (COG0506; EC 1.5.5.2): EPA93_RS27365 (WP_129890550.1, 305 aa), EPA93_RS28535 (WP_129890777.1, 324 aa)
